L-histidine biosynthesis in Desulfuribacillus alkaliarsenatis

Class: Amino-acid biosynthesis. Proteins placed by automatic annotation (unreviewed entries).

Sub-pathway: L-histidine from 5-phospho-alpha-D-ribose 1-diphosphate
Step 1 of 9: ATP phosphoribosyltransferase (EC 2.4.2.17). Genes: hisG (BHF68_13490, A0A1E5G424)
  1-(5-phospho-beta-D-ribosyl)-ATP + diphosphate = 5-phospho-alpha-D-ribose 1-diphosphate + ATP [RHEA:18473]
Step 3 of 9: phosphoribosyl-AMP cyclohydrolase (EC 3.5.4.19); phosphoribosyl-ATP diphosphatase (EC 3.6.1.31). Genes: hisI (BHF68_13520, A0A1E5G475)
  1-(5-phospho-beta-D-ribosyl)-5'-AMP + H2O = 1-(5-phospho-beta-D-ribosyl)-5-[(5-phospho-beta-D-ribosylamino)methylideneamino]imidazole-4-carboxamide [RHEA:20049]
  1-(5-phospho-beta-D-ribosyl)-ATP + H2O = 1-(5-phospho-beta-D-ribosyl)-5'-AMP + diphosphate + H(+) [RHEA:22828]
Step 4 of 9: 1-(5-phosphoribosyl)-5-[(5-phosphoribosylamino)methylideneamino]imidazole-4-carboxamide isomerase (EC 5.3.1.16). Genes: hisA (BHF68_13510, A0A1E5G432)
  1-(5-phospho-beta-D-ribosyl)-5-[(5-phospho-beta-D-ribosylamino)methylideneamino]imidazole-4-carboxamide = 5-[(5-phospho-1-deoxy-D-ribulos-1-ylimino)methylamino]-1-(5-phospho-beta-D-ribosyl)imidazole-4-carboxamide [RHEA:15469]
Step 5 of 9: imidazole glycerol-phosphate synthase (EC 4.3.2.10). Genes: hisF (BHF68_13515, A0A1E5G575)
  5-[(5-phospho-1-deoxy-D-ribulos-1-ylimino)methylamino]-1-(5-phospho-beta-D-ribosyl)imidazole-4-carboxamide + L-glutamine = D-erythro-1-(imidazol-4-yl)glycerol 3-phosphate + 5-amino-1-(5-phospho-beta-D-ribosyl)imidazole-4-carboxamide + L-glutamate + H(+) [RHEA:24793]
Step 5 of 9: imidazole glycerol-phosphate synthase (EC 4.3.2.10); glutaminase (EC 3.5.1.2). Genes: hisH (BHF68_13505, A0A1E5G421)
  5-[(5-phospho-1-deoxy-D-ribulos-1-ylimino)methylamino]-1-(5-phospho-beta-D-ribosyl)imidazole-4-carboxamide + L-glutamine = D-erythro-1-(imidazol-4-yl)glycerol 3-phosphate + 5-amino-1-(5-phospho-beta-D-ribosyl)imidazole-4-carboxamide + L-glutamate + H(+) [RHEA:24793]
  L-glutamine + H2O = L-glutamate + NH4(+) [RHEA:15889]
Step 6 of 9: imidazoleglycerol-phosphate dehydratase (EC 4.2.1.19). Genes: hisB (BHF68_13500, A0A1E5G429)
  D-erythro-1-(imidazol-4-yl)glycerol 3-phosphate = 3-(imidazol-4-yl)-2-oxopropyl phosphate + H2O [RHEA:11040]
Step 7 of 9: histidinol-phosphate transaminase (EC 2.6.1.9). Genes: hisC (BHF68_00740, A0A1E5G557)
  L-histidinol phosphate + 2-oxoglutarate = 3-(imidazol-4-yl)-2-oxopropyl phosphate + L-glutamate [RHEA:23744]
Step 8 of 9: histidinol-phosphatase (EC 3.1.3.15). Genes: BHF68_04350 (A0A1E5G300), BHF68_02185 (A0A1E5G6Y4)
  L-histidinol phosphate + H2O = L-histidinol + phosphate [RHEA:14465]
Step 9 of 9: histidinol dehydrogenase (EC 1.1.1.23). Genes: hisD (BHF68_13495, A0A1E5G481)
  L-histidinol + 2 NAD(+) + H2O = L-histidine + 2 NADH + 3 H(+) [RHEA:20641]

Not placed at a step:
Other members. Genes: hisZ (BHF68_13485, A0A1E5G478)
